# Escherichia coli YDC107

Carbohydrate-active enzymes of this genome, by CAZy family (locus or protein name [GenBank protein]).
Taxonomy ID: 562
Lineage: cellular organisms; Bacteria; Pseudomonadati; Pseudomonadota; Gammaproteobacteria; Enterobacterales; Enterobacteriaceae; Escherichia
Glycoside Hydrolases (GH) in 59 proteins; GlycosylTransferases (GT) in 44 proteins; Polysaccharide Lyases (PL) in 2 proteins; Carbohydrate Esterases (CE) in 6 proteins; Carbohydrate-Binding Modules (CBM) in 8 proteins

GH1 (3): YDC107_1262 [AUO33472.1]; YDC107_4890 [AUO37007.1]; YDC107_1488 (BglA) [AUO33694.1]
GH2 (3): YDC107_1755 (EbgA) [AUO33959.1]; YDC107_3616 (LacZ) [AUO35756.1]; YDC107_131 (UidA) [AUO32371.1]
GH3 (2): YDC107_4365 (NagZ) [AUO36487.1]; YDC107_665 (BglX) [AUO32895.1]
GH4 (3): YDC107_2382 (AglB) [AUO34574.1]; YDC107_248 (ChbF) [AUO32486.1]; YDC107_2841 (MelA) [AUO35000.1]
GH8 (1): YDC107_2200 (BcsZ) [AUO34393.1]
GH13 (4): YDC107_436 [AUO32671.1]; YDC107_2964 (TreC) [AUO35119.1]; YDC107_2247 (MalS) [AUO34439.1]; YDC107_4630 [AUO36747.1]
GH19 (1): YDC107_1033 [AUO33255.1]
GH23 (4): YDC107_1550 [AUO33756.1]; YDC107_1137 [AUO33357.1]; YDC107_3217 (SlT) [AUO35368.1]; YDC107_4495 [AUO36614.1]
GH23+CBM50+CBM50 (1): YDC107_3440 (MltD) [AUO35583.1]
GH24 (3): YDC107_60 [AUO32300.1]; YDC107_3157 [AUO35308.1]; YDC107_4417 [AUO36536.1]
GH25 (1): YDC107_636 [AUO32866.1]
GH31 (4): YDC107_2342 (YicI) [AUO34534.1]; YDC107_2576 [AUO34750.1]; YDC107_2349 [AUO34540.1]; YDC107_4084 [AUO36209.1]
GH32 (2): YDC107_894 [AUO33122.1]; YDC107_5083 [AUO37200.1]
GH36 (1): YDC107_5085 (RafA) [AUO37202.1]
GH37 (2): YDC107_2188 (TreF) [AUO34381.1]; YDC107_4504 (TreA) [AUO36623.1]
GH38 (1): YDC107_3979 (MngB) [AUO36111.1]
GH42 (1): YDC107_3510 (BglY) [AUO35651.1]
GH53 (1): YDC107_3509 [AUO35650.1]
GH63 (1): YDC107_1759 [AUO33963.1]
GH65 (1): YDC107_4637 [AUO36754.1]
GH73 (1): YDC107_4337 (FlgJ) [AUO36459.1]
GH77 (1): YDC107_2068 (MalQ) [AUO34261.1]
GH102 (1): YDC107_1376 (MltA) [AUO33586.1]
GH103 (1): YDC107_1247 (MltB) [AUO33457.1]
GH104 (1): YDC107_4698 (R) [AUO36815.1]
GH127 (1): YDC107_2262 [AUO34454.1]
GH186 (2): YDC107_4305 (MdoG) (fragment) [AUO36427.1]; YDC107_4765 (MdoD) [AUO36882.1]
GHnc (7): YDC107_2246 [AUO34438.1]; YDC107_1425 [AUO33632.1]; YDC107_5248 [AUO37365.1]; YDC107_5140 [AUO37257.1]; YDC107_5073 [AUO37190.1]; YDC107_5347 [AUO37464.1]; YDC107_4355 [AUO36477.1]
GT2 (10): YDC107_3631 [AUO35771.1]; YDC107_569 [AUO32799.1]; YDC107_788 (ArnC) [AUO33017.1]; YDC107_2292 [AUO34485.1]; YDC107_597 (WcaA) [AUO32827.1]; YDC107_571 [AUO32801.1]; YDC107_4284 (PgaC) [AUO36407.1]; YDC107_2202 (BcsA) [AUO34395.1]; YDC107_4306 (MdoH) [AUO36428.1]; YDC107_593 (WcaE) [AUO32823.1]
GT4 (5): YDC107_2309 (RfaG) [AUO34501.1]; YDC107_595 (WcaC) [AUO32825.1]; YDC107_570 [AUO32800.1]; YDC107_588 (WcaI) [AUO32818.1]; YDC107_582 (WcaL) [AUO32812.1]
GT5 (1): YDC107_2083 (GlgA) [AUO34276.1]
GT8 (5): YDC107_2303 (fragment) [AUO34495.1]; YDC107_2304 (fragment) [AUO34496.1]; YDC107_2306 (Rfaj2) (fragment) [AUO34498.1]; YDC107_2301 [AUO34493.1]; YDC107_2307 [AUO34499.1]
GT9 (3): YDC107_2310 [AUO34502.1]; YDC107_2298 (RfaC) [AUO34490.1]; YDC107_2297 (RfaF) [AUO34489.1]
GT19 (1): YDC107_3408 (LpxB) [AUO35559.1]
GT20 (1): YDC107_406 (OtsA) [AUO32644.1]
GT25 (1): YDC107_2300 [AUO34492.1]
GT26 (1): YDC107_2488 [AUO34672.1]
GT28 (1): YDC107_3320 (MurG) [AUO35471.1]
GT30 (1): YDC107_2311 (WaaA) [AUO34503.1]
GT35 (2): YDC107_2082 (GlgP) [AUO34275.1]; YDC107_2069 (MalP) [AUO34262.1]
GT51 (4): YDC107_1880 (MtgA) [AUO34083.1]; YDC107_1097 (PbpC) [AUO33318.1]; YDC107_2045 (MrcA) [AUO34238.1]; YDC107_3376 (MrcB) [AUO35527.1]
GT56 (1): YDC107_2486 [AUO34670.1]
GT83 (1): YDC107_791 (ArnT) [AUO33020.1]
GT107+GT107 (1): YDC107_1637 [AUO33842.1]
GT119 (2): YDC107_3896 (MrdB) [AUO36035.1]; YDC107_3319 (FtsW) [AUO35470.1]
GT120 (1): YDC107_2487 [AUO34671.1]
GT121 (1): YDC107_2299 [AUO34491.1]
GT140 (1): YDC107_1640 [AUO33845.1]
PL9 (1): YDC107_3521 (PelX) [AUO35662.1]
PL22 (1): YDC107_3517 (OgL) [AUO35658.1]
CE4+GH153 (1): YDC107_4285 (PgaB) [AUO36408.1]
CE8 (1): YDC107_4033 [AUO36158.1]
CE9 (2): YDC107_3927 (NagA) [AUO36059.1]; YDC107_1812 (NagA) [AUO34016.1]
CE11 (1): YDC107_3326 (LpxC) [AUO35477.1]
CEnc (1): YDC107_3068 [AUO35222.1]
CBM34+GH13 (1): YDC107_3668 [AUO35808.1]
CBM48+GH13 (2): YDC107_2086 (GlgB) [AUO34279.1]; YDC107_2085 (GlgX) [AUO34278.1]
CBM50 (4): YDC107_369 [AUO32607.1]; YDC107_1450 [AUO33656.1]; YDC107_1296 [AUO33506.1]; YDC107_1210 [AUO33425.1]